Organism: Rattus norvegicus (translated from human by orthology)

Regulation collected from pathway and interaction resources:
- A0A0G2JSI8 regulates transcription of [this gene product] [HTRIdb; PMID 20610535]
- Binding partners, no direction known: Timm10 [HINT, SPIKE; PMID 14726512, 32901109, 17145710]; Timm9 [HINT, SPIKE; PMID 14726512, 32901109, 17145710]

Target: Timm22
Identifier: Q9JKW1
Protein name: Mitochondrial import inner membrane translocase subunit Tim22